Pathway: Methane metabolism - Aquisphaera giovannonii
KEGG pathway agv00680
Organism: Aquisphaera giovannonii (Prokaryotes > Bacteria > Planctomycetota > Aquisphaera)
Derived from the reference map by orthology, which does not show that the pathway is active here.
Class: Metabolism > Energy metabolism

[Methanofuran biosynthesis (module M00935, partly present)]
Step 1: D-Glyceraldehyde 3-phosphate => (5-Formylfuran-3-yl)methyl phosphate. (5-Formylfuran-3-yl)methyl phosphate + Orthophosphate + 2 H2O <=> 2 D-Glyceraldehyde 3-phosphate (R10935, EC 4.2.3.153). Catalysed by (5-formylfuran-3-yl)methyl phosphate synthase: OJF2_24720.
Step 2: (5-Formylfuran-3-yl)methyl phosphate => [5-(Aminomethyl)furan-3-yl]methyl phosphate. Reaction R11038. No gene is listed for this step.
Step 3: [5-(Aminomethyl)furan-3-yl]methyl phosphate => [5-(Aminomethyl)furan-3-yl]methyl diphosphate. [5-(Aminomethyl)furan-3-yl]methyl phosphate + ATP <=> [5-(Aminomethyl)furan-3-yl]methyl diphosphate + ADP (R11039, EC 2.7.4.31). Catalysed by 5-(aminomethyl)-3-furanmethanol phosphate kinase: OJF2_59360.
Step 4: New starting compound: L-Tyrosine => Tyramine. Reaction R00736. No gene is listed for this step.
Step 5: Tyramine => gamma-Glutamyltyramine. ATP + Tyramine + L-Glutamate <=> ADP + Orthophosphate + gamma-Glutamyltyramine (R10902, EC 6.3.4.24). Catalysed by tyramine---L-glutamate ligase: OJF2_59340.
Step 6: [5-(Aminomethyl)furan-3-yl]methyl diphosphate + gamma-Glutamyltyramine => (4-{4-[2-(gamma-L-Glutamylamino)ethyl]phenoxymethyl}furan-2-yl)methanamine. [5-(Aminomethyl)furan-3-yl]methyl diphosphate + gamma-Glutamyltyramine <=> (4-{4-[2-(gamma-L-Glutamylamino)ethyl]phenoxymethyl}furan-2-yl)methanamine + Diphosphate (R11040, EC 2.5.1.131). Catalysed by (4-(4-[2-(gamma-L-glutamylamino)ethyl]phenoxymethyl)furan-2-yl)methanamine synthase: OJF2_59350.

[Formaldehyde assimilation, ribulose monophosphate pathway (module M00345, partly present)]
Step 1: D-Ribulose 5-phosphate + Formaldehyde => D-arabino-Hex-3-ulose 6-phosphate. Reaction R05338. No gene is listed for this step.
Step 2: D-arabino-Hex-3-ulose 6-phosphate => D-Fructose 6-phosphate. Reaction R05339. No gene is listed for this step.
Step 3: D-Fructose 6-phosphate => D-Fructose 1,6-bisphosphate. ATP + D-Fructose 6-phosphate <=> ADP + D-Fructose 1,6-bisphosphate (R00756, EC 2.7.1.11). Catalysed by 6-phosphofructokinase 1: pfp_2 (OJF2_21370); ATP-dependent phosphofructokinase / diphosphate-dependent phosphofructokinase: pfp_1 (OJF2_14770), pfkA1 (OJF2_67160), pfp_3 (OJF2_69040).
Step 4: D-Fructose 1,6-bisphosphate <=> D-Glyceraldehyde 3-phosphate. D-Fructose 1,6-bisphosphate <=> Glycerone phosphate + D-Glyceraldehyde 3-phosphate (R01068, EC 4.1.2.13). Catalysed by fructose-bisphosphate aldolase, class II: fba (OJF2_19420); fructose-bisphosphate aldolase, class I: fbaB (OJF2_04880).

[Further reactions]
- Glycine => L-Serine. 5,10-Methylenetetrahydrofolate + Glycine + H2O <=> Tetrahydrofolate + L-Serine (R00945, EC 2.1.2.1). Catalysed by glycine hydroxymethyltransferase: glyA (OJF2_29430).
- Hydroxypyruvate => D-Glycerate. D-Glycerate + NAD+ <=> Hydroxypyruvate + NADH + H+ (R01388, EC 1.1.1.29). Catalysed by glycerate dehydrogenase: hprA (OJF2_67920).
- 2-Phospho-D-glycerate <=> Phosphoenolpyruvate. 2-Phospho-D-glycerate <=> Phosphoenolpyruvate + H2O (R00658, EC 4.2.1.11). Catalysed by enolase 1/2/3: eno_1 (OJF2_38930), eno_2 (OJF2_44600).
- Oxaloacetate => (S)-Malate. (S)-Malate + NAD+ <=> Oxaloacetate + NADH + H+ (R00342, EC 1.1.1.37). Catalysed by malate dehydrogenase: mdh (OJF2_08210).
- CO2 => Formylmethanofuran. Formylmethanofuran + 2 Oxidized ferredoxin + H2O <=> Methanofuran + 2 Reduced ferredoxin + CO2 + 2 H+ (R03015, EC 1.2.7.12). Catalysed by formylmethanofuran dehydrogenase subunit A: fhcA (OJF2_59250); formylmethanofuran dehydrogenase subunit B: fhcB (OJF2_59240); formylmethanofuran dehydrogenase subunit C: fhcC (OJF2_59270).
- Formylmethanofuran => 5-Formyl-5,6,7,8-tetrahydromethanopterin. Formylmethanofuran + 5,6,7,8-Tetrahydromethanopterin <=> Methanofuran + 5-Formyl-5,6,7,8-tetrahydromethanopterin (R03390, EC 2.3.1.101). Catalysed by formylmethanofuran--tetrahydromethanopterin N-formyltransferase: fhcD (OJF2_59260).
- 5-Formyl-5,6,7,8-tetrahydromethanopterin <=> 5,10-Methenyltetrahydromethanopterin. 5,10-Methenyltetrahydromethanopterin + H2O <=> 5-Formyl-5,6,7,8-tetrahydromethanopterin + H+ (R03464, EC 3.5.4.27). Catalysed by methenyltetrahydromethanopterin cyclohydrolase: mch (OJF2_59280).
- Acetate <=> Acetyl phosphate. ATP + Acetate <=> ADP + Acetyl phosphate (R00315, EC 2.7.2.1). Catalysed by acetate kinase: ackA (OJF2_52050).
- Acetate <=> Acetyl-CoA. ATP + Acetate + CoA <=> AMP + Diphosphate + Acetyl-CoA (R00235, EC 6.2.1.1). Catalysed by acetyl-CoA synthetase: acsA_2 (OJF2_59010).
- (2R)-O-Phospho-3-sulfolactate => (2R)-3-Sulfolactate. (2R)-O-Phospho-3-sulfolactate + H2O <=> (2R)-3-Sulfolactate + Orthophosphate (R05789, EC 3.1.3.71). Catalysed by 2-phosphosulfolactate phosphatase: comB (OJF2_30810).
- (2R)-3-Sulfolactate => 3-Sulfopyruvate. (2R)-3-Sulfolactate + NAD+ <=> 3-Sulfopyruvate + NADH + H+ (R07136, EC 1.1.1.37). Catalysed by malate dehydrogenase: mdh.
- D-Fructose 1,6-bisphosphate => D-Fructose 6-phosphate. D-Fructose 1,6-bisphosphate + H2O <=> D-Fructose 6-phosphate + Orthophosphate (R00762, EC 3.1.3.11). Catalysed by fructose-1,6-bisphosphatase II: glpX (OJF2_03050).
- 3-Phospho-D-glycerate => 3-Phosphonooxypyruvate. 3-Phospho-D-glycerate + NAD+ <=> 3-Phosphonooxypyruvate + NADH + H+ (R01513, EC 1.1.1.95). Catalysed by D-3-phosphoglycerate dehydrogenase / 2-oxoglutarate reductase: serA_2 (OJF2_49740), serA_4 (OJF2_56600).
- L-Serine => 5,10-Methylenetetrahydromethanopterin. L-Serine + 5,6,7,8-Tetrahydromethanopterin <=> 5,10-Methylenetetrahydromethanopterin + Glycine + H2O (R09099, EC 2.1.2.1). Catalysed by glycine hydroxymethyltransferase: glyA.
- 5,10-Methylenetetrahydromethanopterin => 5,10-Methenyltetrahydromethanopterin. 5,10-Methylenetetrahydromethanopterin + NADP+ <=> 5,10-Methenyltetrahydromethanopterin + NADPH (R08059, EC 1.5.1.-). Catalysed by methylenetetrahydrofolate/methylenetetrahydromethanopterin dehydrogenase (NADP+): mtdA (OJF2_60600).
- 2-Phospho-D-glycerate <=> 3-Phospho-D-glycerate (R01518, EC 5.4.2.11, 5.4.2.12). Catalysed by 2,3-bisphosphoglycerate-dependent phosphoglycerate mutase: gpmA (OJF2_78520); 2,3-bisphosphoglycerate-dependent phosphoglycerate mutase: pspA_2 (OJF2_69610); 2,3-bisphosphoglycerate-independent phosphoglycerate mutase: OJF2_17950.
- Formate => CO2. Formate + NAD+ <=> H+ + CO2 + NADH (R00519, EC 1.17.1.9). Catalysed by formate dehydrogenase major subunit: fdhA_1 (OJF2_02020), fdnG (OJF2_02030); formate dehydrogenase iron-sulfur subunit: fdnH (OJF2_02040).
- Formylmethanofuran => Formate. Formylmethanofuran + H2O <=> Formate + Methanofuran (R08060, EC 1.2.7.12). Catalysed by formylmethanofuran dehydrogenase subunit A: fhcA; formylmethanofuran dehydrogenase subunit B: fhcB; formylmethanofuran dehydrogenase subunit C: fhcC.
- 5,6,7,8-Tetrahydromethanopterin + Formaldehyde => 5,10-Methylenetetrahydromethanopterin. 5,6,7,8-Tetrahydromethanopterin + Formaldehyde <=> 5,10-Methylenetetrahydromethanopterin + H2O (R08058, EC 4.2.1.147). Catalysed by 5,6,7,8-tetrahydromethanopterin hydro-lyase: fae_1 (OJF2_60590), fae_2 (OJF2_74120).
- Methylamine => N-Methyl-L-glutamate. Methylamine + L-Glutamate <=> Ammonia + N-Methyl-L-glutamate (R01586, EC 2.1.1.21). Catalysed by methylamine---glutamate N-methyltransferase subunit B: OJF2_15570.
